7-cyano-7-deazaguanine biosynthesis in Cronobacter turicensis z3032

Class: Purine metabolism. Proteins placed by automatic annotation (unreviewed entries).

Member: 6-carboxytetrahydropterin synthase (EC 4.1.2.50). Genes: ygcM (Ctu_33310, C9XZ31)
  7,8-dihydroneopterin 3'-triphosphate + H2O = 6-carboxy-5,6,7,8-tetrahydropterin + triphosphate + acetaldehyde + 2 H(+) [RHEA:27966]
Member: 7-carboxy-7-deazaguanine synthase (EC 4.3.99.3). Genes: ygcF (Ctu_33320, C9XZ32)
  6-carboxy-5,6,7,8-tetrahydropterin + H(+) = 7-carboxy-7-carbaguanine + NH4(+) [RHEA:27974]
Member: 7-cyano-7-deazaguanine synthase (EC 6.3.4.20). Genes: queC (Ctu_10290, C9XXP5)
  7-carboxy-7-carbaguanine + NH4(+) + 2 ATP = 7-cyano-7-carbaguanine + 2 AMP + 2 diphosphate + 2 H(+) [RHEA:27982]
